Fe-Mo cofactor biosynthesis in Sinorhizobium medicae WSM419

Class: Cofactor biosynthesis. Proteins placed by automatic annotation (unreviewed entries).

Other members. Genes: Smed_6181 (A6UMB8), Smed_6222 (A6UME6), Smed_6233 (A6UMF6)
